Phytohormone action > signalling peptides > CRP (cysteine-rich-peptide) category > RALF/RALFL-peptide activity
Cardamine hirsuta, MapMan bin assignment (PLAZA 5.0)

Identifier: 11.10.2.4
Parent bin: Phytohormone action > signalling peptides > CRP (cysteine-rich-peptide) category
Child terms with annotated genes: Phytohormone action > signalling peptides > CRP (cysteine-rich-peptide) category > RALF/RALFL-peptide activity > RALF/RALFL-precursor polypeptide (20); Phytohormone action > signalling peptides > CRP (cysteine-rich-peptide) category > RALF/RALFL-peptide activity > RALF-peptide receptor (CrRLK1L) (16); Phytohormone action > signalling peptides > CRP (cysteine-rich-peptide) category > RALF/RALFL-peptide activity > receptor CrRLK1L chaperone (LLG) (6)

Phytohormone action > signalling peptides > CRP (cysteine-rich-peptide) category > RALF/RALFL-peptide activity > RALF/RALFL-precursor polypeptide (20):
CARHR002250 CARHR027760 CARHR050830 CARHR050840 CARHR079880 CARHR091780 CARHR099800 CARHR101490 CARHR101500 CARHR101510 CARHR105300 CARHR126820 CARHR127850 CARHR219860 CARHR220010 CARHR220020 CARHR220030 CARHR236090 CARHR280580 CARHR290300

Phytohormone action > signalling peptides > CRP (cysteine-rich-peptide) category > RALF/RALFL-peptide activity > RALF-peptide receptor (CrRLK1L) (16):
CARHR030020, CARHR078920, CARHR112400, CARHR114260, CARHR114300, CARHR134150, CARHR154760, CARHR161120, CARHR161130, CARHR185290, CARHR189550, CARHR247640, CARHR263480, CARHR267640, CARHR273270, CARHR275110

Phytohormone action > signalling peptides > CRP (cysteine-rich-peptide) category > RALF/RALFL-peptide activity > receptor CrRLK1L chaperone (LLG) (6):
CARHR111340, CARHR234040, CARHR235990, CARHR269540, CARHR269550, CARHR269570
